Coenzyme F0 biosynthesis in Micromonospora rifamycinica

Class: Cofactor biosynthesis. Proteins placed by automatic annotation (unreviewed entries).

Member: 5-amino-6-(D-ribitylamino)uracil--L-tyrosine 4-hydroxyphenyl transferase (EC 2.5.1.147); 7,8-didemethyl-8-hydroxy-5-deazariboflavin synthase (EC 4.3.1.32). Genes: GA0070623_2741 (A0A109IFG6)
  5-amino-6-(D-ribitylamino)uracil + L-tyrosine + S-adenosyl-L-methionine = 5-amino-5-(4-hydroxybenzyl)-6-(D-ribitylimino)-5,6-dihydrouracil + 2-iminoacetate + 5'-deoxyadenosine + L-methionine + H(+) [RHEA:55200]
  5-amino-5-(4-hydroxybenzyl)-6-(D-ribitylimino)-5,6-dihydrouracil + S-adenosyl-L-methionine = 7,8-didemethyl-8-hydroxy-5-deazariboflavin + 5'-deoxyadenosine + L-methionine + NH4(+) + H(+) [RHEA:55204]
